Organism: Adhaeribacter soli. Proteins placed by automatic annotation (unreviewed entries).

Sub-pathway: phosphatidylethanolamine from CDP-diacylglycerol
Step 2 of 2: phosphatidylserine decarboxylase (EC 4.1.1.65). Genes: psd (F0P94_13645, A0A5N1IU26)
  a 1,2-diacyl-sn-glycero-3-phospho-L-serine + H(+) = a 1,2-diacyl-sn-glycero-3-phosphoethanolamine + CO2 [RHEA:20828]

Pathway: phosphatidylethanolamine biosynthesis (phospholipid metabolism) in Adhaeribacter soli.
